Solute transport > carrier-mediated transport > CDF superfamily > CDF family
Lotus japonicus, MapMan bin assignment (MapMan store resource 543)

Identifier: 24.2.9.2
Parent bin: Solute transport > carrier-mediated transport > CDF superfamily
Child terms with annotated genes: Solute transport > carrier-mediated transport > CDF superfamily > CDF family > iron/zinc cation transporter (Fe/Zn-CDF) (1); Solute transport > carrier-mediated transport > CDF superfamily > CDF family > manganese cation transporter (Mn-CDF) (7); Solute transport > carrier-mediated transport > CDF superfamily > CDF family > zinc cation transporter (Zn-CDF) (5); Solute transport > carrier-mediated transport > CDF superfamily > CDF family > metal cation transporter (1)

Solute transport > carrier-mediated transport > CDF superfamily > CDF family > iron/zinc cation transporter (Fe/Zn-CDF) (1):
lotjagi5g1v0252500

Solute transport > carrier-mediated transport > CDF superfamily > CDF family > manganese cation transporter (Mn-CDF) (7):
lotjagi1g1v0104000, lotjagi6g1v0197000, lotjagi6g1v0045600, lotjagi3g1v0133500, lotjagi1g1v0263800, lotjagi1g1v0264300, lotjagi1g1v0533400

Solute transport > carrier-mediated transport > CDF superfamily > CDF family > zinc cation transporter (Zn-CDF) (5):
- lotjagi1g1v0726700
- lotjagi1g1v0797000
- lotjagi2g1v0159000
- lotjagi3g1v0404100
- lotjagi3g1v0491200

Solute transport > carrier-mediated transport > CDF superfamily > CDF family > metal cation transporter (1):
- lotjagi3g1v0345200
